MapMan bin: Solute transport > channels > VIC superfamily > voltage-gated potassium cation channel (AKT/SKOR/GORK)
Species: Ananas comosus
Database: MapMan bin assignment (PLAZA 5.0)
Identifier: 24.3.2.2
Parent bin: Solute transport > channels > VIC superfamily

Genes assigned to this bin (7):
LOC109717352, LOC109713695, LOC109711708, LOC109721871, Aco008011, LOC109716480, LOC109718062
